# DNA damage response > homologous recombination repair (HR) > BRCC regulatory holo-complex > BRCA1-BARD1 E3 ubiquitin ligase heterodimer

Organism: Oryza sativa Japonica Group
Source: MapMan bin assignment (MapMan store resource 541)

DNA damage response > homologous recombination repair (HR) > BRCC regulatory holo-complex > BRCA1-BARD1 E3 ubiquitin ligase heterodimer > component BRCA1/BARD1 (3):
LOC107276010 LOC4336384 LOC4339293

Identifier: 14.3.1.1
Parent bin: DNA damage response > homologous recombination repair (HR) > BRCC regulatory holo-complex
Child terms with annotated genes: DNA damage response > homologous recombination repair (HR) > BRCC regulatory holo-complex > BRCA1-BARD1 E3 ubiquitin ligase heterodimer > component BRCA1/BARD1 (3)
